# Acylcarnitine 10-Methylundecanoylcarnitine (SMP0123602, PW125058)

Organism: Homo sapiens
Category: Metabolite Pathway / Metabolic

## Summary
10-Methylundecanoylcarnitine is an acylcarnitine. The general role of acylcarnitines is to transport acyl-groups, organic acids and fatty acids, from the cytoplasm into the mitochondria so that they can be broken down to produce energy. As part of this process, 10-methylundecanoic acid is first transported into the cell via the long-chain fatty acid transport protein 1 (FATP1). Once inside the cell it undergoes a reaction to form an acyl-CoA derivative called 10-methylundecanoyl-CoA. This reaction is facilitated by the long-chain fatty-acid CoA ligase 1 protein, which adds a CoA moiety to appropriate acyl groups. Many acyl-CoA groups will then further react with other zwitterionic compounds such as carnitine (to form acylcarnitines) and amino acids (to form acyl amides). The carnitine needed to form acylcarnitines inside the cell is transported into the cell by the organic cation/carnitine transporter 2. In forming an acylcarnitine derivative, 10-methylundecanoyl-CoA reacts with L-carnitine to form 10-methylundecanoylcarnitine. This reaction is catalyzed by carnitine O-palmitoyltransferase. This enzyme resides in the mitochondrial outer membrane. While this reaction takes place, the 10-methylundecanoylcarnitine is moved into the mitochondrial intermembrane space. Following the reaction, the newly synthesized acylcarnitine is transported into the mitochondrial matrix by a mitochondrial carnitine/acylcarnitine carrier protein found in the mitochondrial inner membrane. Once in the matrix, 10-methylundecanoylcarnitine can react with the carnitine O-palmitoyltransferase 2 enzyme found in the mitochondrial inner membrane to once again form 10-methylundecanoyl-CoA and L-carnitine. 10-Methylundecanoyl-CoA then enters into the mitochondrial beta-oxidation pathway to form aceytl-CoA. Acetyl-CoA can go on to enter the TCA cycle, or it can react with L-carnitine to form L-acetylcarnitine in a reaction catalyzed by Carnitine O-acetyltransferase. This reaction can occur in both directions, and L-acetylcarnitine and CoA can react to form acetyl-CoA and L-carnitine in certain circumstances. Finally, acetyl-CoA in the cytosol can be catalyzed by acetyl-CoA carboxylase 1 to form malonyl-CoA, which inhibits the action of carnitine O-palmitoyltransferase 1, thereby preventing 10-methylundecanoylcarnitine from forming and thereby preventing it from being transported into the mitochondria.

## Reactions among these elements
1. Malonyl-CoA => Acetyl-CoA + Carbon dioxide; enzyme: Malonyl-CoA decarboxylase, mitochondrial (MLYCD)
2. Acetyl-CoA + L-Carnitine <=> L-Acetylcarnitine + Coenzyme A; enzyme: Carnitine O-acetyltransferase (CRAT)
3. L-Acetylcarnitine + L-Carnitine => Acetyl-CoA + Coenzyme A; enzyme: Carnitine O-acetyltransferase (CRAT)
4. Acetyl-CoA => Malonyl-CoA; enzyme: Acetyl-CoA carboxylase 1 (ACACA)

## Proteins
Carnitine O-palmitoyltransferase 1, liver isoform (CPT1A, P50416); Long-chain fatty acid transport protein 1 (SLC27A1, Q6PCB7); Mitochondrial carnitine/acylcarnitine carrier protein (SLC25A20, O43772); Long-chain-fatty-acid--CoA ligase 1 (ACSL1, P33121); Acetyl-CoA carboxylase 1 (ACACA, Q13085); Malonyl-CoA decarboxylase, mitochondrial (MLYCD, O95822); Carnitine O-palmitoyltransferase 2, mitochondrial (CPT2, P23786); Carnitine O-acetyltransferase (CRAT, P43155); Transporter

## Genes in the diagram
SLC22A5

## Compounds and other labels in the diagram
Acetyl-CoA; Adenosine monophosphate; Adenosine triphosphate; Biotin; Carbon dioxide; Coenzyme A; Fatty Acids; L-Acetylcarnitine; L-Carnitine; Magnesium; Malonyl-CoA; Manganese; Pyrophosphate

## References
PMID 1607358, PMID 8584017, PMID 14702039, PMID 12189492, PMID 7892212